Histidine biosynthesis in Mangrovibacillus cuniculi R1DC41

Genome GCF_015482585.1 (Bacilli); 10 of 11 orthologous groups present.

- PrsA, Phosphoribosylpyrophosphate synthetase (COG0462; EC 2.7.6.1): G8O30_RS13970 (WP_239672658.1, 317 aa)
- HisG, ATP phosphoribosyltransferase (COG0040; EC 2.4.2.17): G8O30_RS11155 (WP_239674547.1, 209 aa)
- HisI2, Phosphoribosyl-ATP pyrophosphohydrolase (COG0140; EC 3.6.1.31): G8O30_RS11125 (WP_239674546.1, 205 aa)
- HisI1, Phosphoribosyl-AMP cyclohydrolase (COG0139; EC 3.5.4.19): G8O30_RS11125 (WP_239674546.1, 205 aa)
- HisA, Phosphoribosylformimino-5-aminoimidazole carboxamide ribonucleotide (ProFAR) isomerase (COG0106; EC 5.3.1.16): G8O30_RS11135 (WP_239672130.1, 246 aa)
- HisF, Imidazole glycerol-phosphate, synthase subunit (COG0107; EC 4.3.2.10): G8O30_RS11130 (WP_239672129.1, 252 aa)
- HisH, Imidazole glycerol-phosphate synthase, glutamine amidotransferase subunit (COG0118; EC 4.3.2.10): G8O30_RS11140 (WP_239672131.1, 204 aa)
- HisB2, Imidazole glycerol-phosphate dehydratase (COG0131; EC 4.2.1.19): G8O30_RS11145 (WP_239672132.1, 195 aa)
- HIS2, Histidinol phosphatase, PHP family (COG1387; EC 3.1.3.15): G8O30_RS09425 (WP_239671837.1, 572 aa), G8O30_RS09805 (WP_239671907.1, 273 aa)
- HisD, Histidinol dehydrogenase (COG0141; EC 1.1.1.23): G8O30_RS11150 (WP_239672133.1, 424 aa)
Not found in this genome: HisB1/GmhB (COG0241)
